Organism: Haematococcus lacustris. Proteins placed by automatic annotation (unreviewed entries).

Sub-pathway: acetoacetate and fumarate from L-phenylalanine
Step 6 of 6: fumarylacetoacetase (EC 3.7.1.2). Genes: HaLaN_06091 (A0A699YN30)
  4-fumarylacetoacetate + H2O = acetoacetate + fumarate + H(+) [RHEA:10244]

Not placed at a step:
Other members. Genes: HaLaN_02500 (A0A699YIG4)

Pathway: L-phenylalanine degradation (amino-acid degradation) in Haematococcus lacustris.
